One subsystem of EMBL GEMs Thiomicrospira pelophila DSM 1534, a genome-scale metabolic model of Thiomicrospira pelophila DSM 1534: 12 reactions and 11 genes.
The model file names no subsystems; reactions are grouped by the subsystem or pathway that their identifiers have in BiGG, VMH, KEGG or MetaCyc, so a group may be only a fragment of its pathway.

- L-Aspartate 4-semialdehyde + Nicotinamide adenine dinucleotide phosphate + Phosphate <=> 4-Phospho-L-aspartate + H+ + Nicotinamide adenine dinucleotide phosphate - reduced in the cytosol. Aspartate-semialdehyde dehydrogenase (EC 1.2.1.11), encoded by WP_029933938.1.
- L-Aspartate + ATP <=> 4-Phospho-L-aspartate + ADP in the cytosol. Aspartate kinase (EC 2.7.2.4), encoded by WP_029934061.1.
- L-Allo-threonine + Nicotinamide adenine dinucleotide phosphate <=> L-2-Amino-3-oxobutanoate + H+ + Nicotinamide adenine dinucleotide phosphate - reduced in the cytosol. L-allo-threonine dehydrogenase (EC 1.1.1.381), no gene assigned.
- L-Aspartate 4-semialdehyde + Pyruvate => 2,3-Dihydrodipicolinate + H+ + 2 H2O in the cytosol. Dihydrodipicolinate synthase, encoded by WP_038125916.1.
- 2,3-Dihydrodipicolinate + H+ + Nicotinamide adenine dinucleotide phosphate - reduced => Nicotinamide adenine dinucleotide phosphate + 2,3,4,5-Tetrahydrodipicolinate in the cytosol. Dihydrodipicolinate reductase (NADPH) (EC 1.3.1.26), encoded by WP_081836037.1.
- H2O + Succinyl-CoA + 2,3,4,5-Tetrahydrodipicolinate => Coenzyme A + N-Succinyl-2-L-amino-6-oxoheptanedioate in the cytosol. Tetrahydrodipicolinate succinylase (EC 2.3.1.117), encoded by WP_029934530.1 or WP_029935169.1.
- 2-Oxoglutarate + N-Succinyl-LL-2,6-diaminoheptanedioate <=> L-Glutamate + N-Succinyl-2-L-amino-6-oxoheptanedioate in the cytosol. Succinyldiaminopimelate transaminase (EC 2.6.1.17), no gene assigned.
- ATP + L-Homoserine => ADP + H+ + O-Phospho-L-homoserine in the cytosol. Homoserine kinase (EC 2.7.1.39), encoded by WP_029933573.1.
- H2O + O-Phospho-L-homoserine => Phosphate + L-Threonine in the cytosol. Threonine synthase (EC 4.2.3.1), encoded by WP_029934615.1.
- H2O + N-Succinyl-LL-2,6-diaminoheptanedioate => LL-2,6-Diaminoheptanedioate + Succinate in the cytosol. Succinyl-diaminopimelate desuccinylase (EC 3.5.1.18), encoded by WP_029934527.1.
- LL-2,6-Diaminoheptanedioate <=> Meso-2,6-Diaminoheptanedioate in the cytosol. Diaminopimelate epimerase (EC 5.1.1.7), encoded by WP_029935740.1.
- Meso-2,6-Diaminoheptanedioate + H+ => CO2 + L-Lysine in the cytosol. Diaminopimelate decarboxylase (EC 4.1.1.20), encoded by WP_029936092.1.

Subsystem: Threonine and Lysine Metabolism